Organism: Homo sapiens

Predicted complexes listed under this subunit:
- [this subunit], GRWD1 [hu.MAP]
- [this subunit], CAND1 [hu.MAP]
- [this subunit], BZW1 [hu.MAP3]
- SLC30A4, [this subunit] [hu.MAP3]

Subunit: EIF5